Pathway: platelet aggregation pathway
Species: Canis lupus familiaris
Database: Rat Genome Database Pathway Ontology annotations
Description: The pathway involving the attachment of platelets to one another and leading to the formation of a thrombus. Platelet attachment can be induced by a variety of agents.
Identifier: PW:0000508
Parent terms: part of hemostasis pathway
Evidence codes: ISO sequence orthology

Genes annotated directly (6):
- GP1BA (glycoprotein Ib platelet subunit alpha): ISO PMID:11487006
- GP1BB (glycoprotein Ib platelet subunit beta): ISO PMID:11487006
- GP6 (glycoprotein VI platelet): ISO PMID:23815599; ISO PMID:35008781
- GP9 (glycoprotein IX platelet): ISO PMID:11487006
- ITGB3 (integrin subunit beta 3): ISO PMID:16322781
- VWF (von Willebrand factor): ISO PMID:11487006
